Organism: Zea mays P39
Source: MaizeGDB_E2P2_P39 E2P2 pathway table (computationally predicted pathway/genome database)

Steps:
1. L-valine + 2-oxoglutarate <=> L-glutamate + 3-methyl-2-oxobutanoate (EC 2.6.1.42)
   enzyme: branched-chain-amino-acid transaminase, encoded by Zm00040ab010230, Zm00040ab018690, Zm00040ab024210, Zm00040ab079140, Zm00040ab208250, Zm00040ab429720, Zm00040ab433940
2. 3-methyl-2-oxobutanoate + coenzyme A + NAD+ => isobutanoyl-CoA + CO2 + NADH (EC 1.2.1.25)
   no enzyme is linked to this step in the database
3. isobutanoyl-CoA + an oxidized electron-transfer flavoprotein + H+ => methylacrylyl-CoA + a reduced electron-transfer flavoprotein (EC 1.3.8.5)
   no enzyme is linked to this step in the database
4. methylacrylyl-CoA + H2O => (S)-3-hydroxy-isobutanoyl-CoA (EC 4.2.1.17)
   enzyme: enoyl-CoA hydratase, encoded by Zm00040ab024340, Zm00040ab123820, Zm00040ab123860, Zm00040ab124700, Zm00040ab217560, Zm00040ab253420, Zm00040ab253430, Zm00040ab266030, Zm00040ab266040, Zm00040ab304120, Zm00040ab338910, Zm00040ab362580, Zm00040ab435800
5. (S)-3-hydroxy-isobutanoyl-CoA + H2O => (S)-3-hydroxy-isobutanoate + H+ + coenzyme A (EC 3.1.2.4)
   enzyme: 3-hydroxyisobutyryl-CoA hydrolase, encoded by Zm00040ab024340, Zm00040ab123860, Zm00040ab123900, Zm00040ab163720, Zm00040ab338910, Zm00040ab410220, Zm00040ab435790
6. (S)-3-hydroxy-isobutanoate + NAD+ => H+ + NADH + (S)-methylmalonate-semialdehyde (EC 1.1.1.31)
   enzyme: 3-hydroxyisobutyrate dehydrogenase, encoded by Zm00040ab239440
7. (S)-methylmalonate-semialdehyde + coenzyme A + NAD+ + H2O => propanoyl-CoA + hydrogen carbonate + NADH + H+ (EC 1.2.1.27)
   enzyme: methylmalonate-semialdehyde dehydrogenase (CoA acylating), encoded by Zm00040ab321290
8. L-glutamate + (S)-methylmalonate-semialdehyde <=> 2-oxoglutarate + (S)-3-amino-2-methylpropanoate (EC 2.6.1.22)
   no enzyme is linked to this step in the database
   follows step 6

Genes (26): Zm00040ab010230, Zm00040ab018690, Zm00040ab024210, Zm00040ab079140, Zm00040ab208250, Zm00040ab429720, Zm00040ab433940, Zm00040ab024340, Zm00040ab123820, Zm00040ab123860, Zm00040ab124700, Zm00040ab217560, Zm00040ab253420, Zm00040ab253430, Zm00040ab266030, Zm00040ab266040, Zm00040ab304120, Zm00040ab338910, Zm00040ab362580, Zm00040ab435800, Zm00040ab123900, Zm00040ab163720, Zm00040ab410220, Zm00040ab435790, Zm00040ab239440, Zm00040ab321290

Pathway name: L-valine degradation I

Identifier: VALDEG-PWY
Pathway class: L-valine Degradation
Linked pathways: 3-methyl-2-oxobutanoate -> phosphopantothenate biosynthesis I
Evidence in the reference record: computational

Summary (from the reference record of this pathway):
In plants the branched-chain amino acids, leucine, isoleucine and valine, can be broken down. The end products of the catabolic pathways, acetyl-CoA, propionyl-CoA and acetoacetate, enter the TCA cycle to generate energy. The branched-chain amino acids promote their own degradations, but only during seed germination, senescence, or under sugar starvation. It suggests the degradation pathways provide alternative carbon sources for the plant during severe conditions. In addition, the branched-chain amino acids and their derived alpha-keto acids are cytotoxic. Thus the degradation pathways may be an important detoxification mechanism to prevent their build-up. Degradation of the three branched-chain amino acids shares the same enzymes for the initial steps. All the Arabidopsis enzymes for leucine degradation have been detected in mitochondria[PMID 14764908], suggesting a mitochondrial location of the pathway. A few later step enzymes for isoleucine and valine degradation were not detected in this organelle. Rather, they were found in peroxisomes. It is possible that the degradation of isoleucine and valine spans mitochondria and peroxisomes in Arabidopsis[PMID 14764908]. In some other plants including mung bean and sunflower, isolated peroxisomes can convert labeled branched-chain amino acids to propionyl- and acetyl-CoAs. It indicates peroxisomes could be the sole location of branched-chain amino acid degradation pathways in certain species[PMID 16666252, 16667190].
